One subsystem of 2763061.3 (emmamglass/ProbioticsAndWomensHealth), a genome-scale metabolic model of Roseburia lenta: 6 reactions and 8 genes.
The model file names no subsystems; reactions are grouped by the subsystem or pathway that their identifiers have in BiGG, VMH, KEGG or MetaCyc, so a group may be only a fragment of its pathway.
Identifiers like eba:ebA4979 are KEGG genes, often of other species, which seem to stand in for this genome's matching genes.

reaction | equation | compartment | EC | gene rule | PMID
ATP:propanoate phosphotransferase | Propionate + ATP <-> ADP + Propionyl phosphate | cytosol | 2.7.2.1, 2.7.2.15 | eba:ebA4979 or rho:RHOM_09880 | -
PTAALT-RXN | Propionyl-CoA + Phosphate <-> Propionyl phosphate + CoA | cytosol | 2.3.1.-, 2.3.1.222, 2.3.1.8 | rho:RHOM_14390 | -
Glycerone-Phosphate Phosphate-Lyase (Methylglyoxal-Forming) | Glycerone-phosphate -> 2-Oxopropanal + Phosphate | cytosol | 4.2.3.3 | pxv:FXF36_12340 or rim:ROI_26280 | -
Malonyl-Coa:Pyruvate Carboxytransferase | Malonyl-CoA + Pyruvate <-> Acetyl-CoA + Oxaloacetate | cytosol | 2.1.3.1 | ars:ADJ73_02380 | -
2-Oxobutanoate formate lyase | CoA + 2-Oxobutyrate <-> Formate + Propionyl-CoA | cytosol | 2.3.1.-, 2.3.1.54 | ere:EUBREC_0469 | -
Propane-1,2-diol:NAD+ oxidoreductase | 1,2-Propanediol + NAD <-> NADH + H+ + L-Lactaldehyde | cytosol | 1.1.1.77 | coo:CCU_18150 | -

Subsystem: Propanoate metabolism